Heme O biosynthesis in Pseudomonas syringae pv. coryli

Class: Porphyrin-containing compound metabolism. Proteins placed by automatic annotation (unreviewed entries).

Sub-pathway: heme O from protoheme
Step 1 of 1: heme o synthase (EC 2.5.1.141). Genes: cyoE (ALO75_01134, A0A0P9NAR6)
  heme b + (2E,6E)-farnesyl diphosphate + H2O = Fe(II)-heme o + diphosphate [RHEA:28070]
